XMP biosynthesis via de novo pathway in Lates calcarifer

Class: Purine metabolism. Proteins placed by automatic annotation (unreviewed entries).

Sub-pathway: XMP from IMP
Step 1 of 1: IMP dehydrogenase (EC 1.1.1.205). Genes: impdh1a (A0A4W6DKY3), IMPDH1 (A0A4W6E3I4), IMPDH (A0A4W6G7X5), IMPDH2 (A0A4W6GA60)
  IMP + NAD(+) + H2O = XMP + NADH + H(+) [RHEA:11708]
